Organism: Durio zibethinus
Source: MapMan bin assignment (PLAZA 5.0)

TRNA (3):
Duzib041G0650, Duzib150G1137, Duzib168G2040

RRNA methylation (1):
Duzib168G1571

C-to-U editing (98):
Duzib041G0348, Duzib041G0426, Duzib052G0167, Duzib052G0304, Duzib052G0355, Duzib052G0416, Duzib052G0854, Duzib068G0420, Duzib068G0605, Duzib068G1216, Duzib084G0104, Duzib084G0478, Duzib084G0736, Duzib084G0843, Duzib084G1323, Duzib093G0490, Duzib093G1365, Duzib093G1638, Duzib093G2072, Duzib106G1482, Duzib106G1756, Duzib114G0348, Duzib128G0819, Duzib128G1639, Duzib128G1987,
Duzib128G2043, Duzib132G0092, Duzib132G0274, Duzib132G0574, Duzib132G1221, Duzib133G1152, Duzib133G1443, Duzib138G0445, Duzib138G0640, Duzib138G1717, Duzib138G1818, Duzib147G0335, Duzib147G0393, Duzib147G0521, Duzib147G0684, Duzib147G1411, Duzib150G0284, Duzib150G1099, Duzib150G1100, Duzib151G0187, Duzib151G0567, Duzib151G0595, Duzib151G0637, Duzib151G0909, Duzib151G0996,
Duzib151G1185, Duzib168G0372, Duzib168G1057, Duzib168G1236, Duzib168G1358, Duzib168G1686, Duzib168G1833, Duzib168G1974, Duzib170G0341, Duzib170G0839, Duzib177G0018, Duzib177G0068, Duzib177G0120, Duzib177G0835, Duzib177G0975, Duzib187G0698, Duzib187G1333, Duzib192G0102, Duzib192G0458, Duzib205G0103, Duzib205G0649, Duzib205G1926, Duzib211G0043, Duzib211G0053, Duzib212G0124,
Duzib212G0907, Duzib212G0940, Duzib212G0978, Duzib213G0066, Duzib213G0295, Duzib213G0806, Duzib213G0993, Duzib235G0265, Duzib235G0463, Duzib235G0798, Duzib235G0962, Duzib248G0392, Duzib248G0427, Duzib248G0711, Duzib248G1103, Duzib248G1134, Duzib248G1561, Duzib251G0141, Duzib251G0277, Duzib264G0870, Duzib268G0485, Duzib268G0831, Duzib268G1563

A-to-I editing (1):
Duzib251G0619

MapMan bin: RNA processing > organelle machinery > RNA modification
Identifier: 16.11.3
Parent bin: RNA processing > organelle machinery
Child terms with annotated genes: RNA processing > organelle machinery > RNA modification > tRNA modification (3); RNA processing > organelle machinery > RNA modification > rRNA methylation (1); RNA processing > organelle machinery > RNA modification > C-to-U RNA editing (98); RNA processing > organelle machinery > RNA modification > A-to-I RNA editing (1)
